L-proline degradation into L-glutamate in Microbulbifer thermotolerans

Class: Amino-acid degradation. Proteins placed by automatic annotation (unreviewed entries).

Sub-pathway: L-glutamate from L-proline
Step 2 of 2: L-glutamate gamma-semialdehyde dehydrogenase (EC 1.2.1.88); proline dehydrogenase (EC 1.5.5.2). Genes: A3224_07225 (A0A143HLK1)
  L-glutamate 5-semialdehyde + NAD(+) + H2O = L-glutamate + NADH + 2 H(+) [RHEA:30235]
  L-proline + a quinone = (S)-1-pyrroline-5-carboxylate + a quinol + H(+) [RHEA:23784]
